A KEGG organism pathway
Organism: Enterobacter chuandaensis (Prokaryotes > Bacteria > Enterobacteria > Enterobacter)
Derived from the reference map by orthology, which does not show that the pathway is active here.
Only part of this genome's gene assignments is listed here.

Reactions:
  Benzoyl phosphate => Benzoate. Benzoyl phosphate + H2O <=> Benzoate + Orthophosphate (R01421, EC 3.6.1.7). Catalysed by acylphosphatase: yccX (RQP59_08085).
  Crotonoyl-CoA => (S)-3-Hydroxybutanoyl-CoA. (S)-3-Hydroxybutanoyl-CoA <=> Crotonoyl-CoA + H2O (R03026, EC 4.2.1.17). Catalysed by enoyl-CoA hydratase: paaF (RQP59_13575).

Name of this pathway: Aminobenzoate degradation - Enterobacter chuandaensis
KEGG pathway echu00627
Class: Metabolism > Xenobiotics biodegradation and metabolism
